Organism: Propionibacterium freudenreichii subsp. shermanii CIRM-BIA1. Proteins placed by automatic annotation (unreviewed entries).

Sub-pathway: L-threonine from L-aspartate
Step 1 of 5: aspartate kinase (EC 2.7.2.4). Genes: ask (PFREUD_03880, D7GIJ9)
  L-aspartate + ATP = 4-phospho-L-aspartate + ADP [RHEA:23776]
Step 2 of 5: aspartate-semialdehyde dehydrogenase (EC 1.2.1.11). Genes: asd (PFREUD_20100, D7GG42)
  L-aspartate 4-semialdehyde + phosphate + NADP(+) = 4-phospho-L-aspartate + NADPH + H(+) [RHEA:24284]
Step 3 of 5: homoserine dehydrogenase (EC 1.1.1.3). Genes: hom (PFREUD_10320, D7GDE4)
  L-homoserine + NAD(+) = L-aspartate 4-semialdehyde + NADH + H(+) [RHEA:15757]
  L-homoserine + NADP(+) = L-aspartate 4-semialdehyde + NADPH + H(+) [RHEA:15761]
Step 5 of 5: threonine synthase (EC 4.2.3.1). Genes: thrC (PFREUD_08280, D7GCU4)
  O-phospho-L-homoserine + H2O = L-threonine + phosphate [RHEA:10840]

Pathway: L-threonine biosynthesis (amino-acid biosynthesis) in Propionibacterium freudenreichii subsp. shermanii CIRM-BIA1.
